Histidine metabolism in Paenibacillus ihuae GD6
Subsystem of AGORA2 Paenibacillus ihuae GD6, a genome-scale metabolic model of Paenibacillus ihuae GD6, version 2.01. It holds 14 reactions and 15 genes.
Reactions are grouped by the subsystem they have in other AGORA2 strains.

- ATP + 5-Phospho-alpha-D-ribose 1-diphosphate => Diphosphate + 1-(5-Phosphoribosyl)-ATP in the cytoplasm. ATP phosphoribosyltransferase (EC 2.4.2.17), encoded by unknown gene and AQR02_RS26720.
- H2O + 1-(5-Phosphoribosyl)-ATP => H+ + Diphosphate + 1-(5-Phosphoribosyl)-AMP in the cytoplasm. phosphoribosyl-ATP pyrophosphatase (EC 3.6.1.31), encoded by AQR02_RS26685 and AQR02_RS26685.
- H2O + 1-(5-Phosphoribosyl)-AMP => 1-(5-Phosphoribosyl)-5-[(5-phosphoribosylamino)methylideneamino]imidazole-4-carboxamide in the cytoplasm. phosphoribosyl-AMP cyclohydrolase (EC 3.5.4.19), encoded by AQR02_RS26685 and AQR02_RS26685.
- 1-(5-Phosphoribosyl)-5-[(5-phosphoribosylamino)methylideneamino]imidazole-4-carboxamide <=> 5-[(5-phospho-1-deoxyribulos-1-ylamino)methylideneamino]-1-(5-phosphoribosyl)imidazole-4-carboxamide in the cytoplasm. 1-(5-phosphoribosyl)-5-[(5-phosphoribosylamino)methylideneamino)imidazole-4-carboxamide isomerase (EC 5.3.1.16), encoded by AQR02_RS26695.
- L-glutamine + 5-[(5-phospho-1-deoxyribulos-1-ylamino)methylideneamino]-1-(5-phosphoribosyl)imidazole-4-carboxamide => 5-Amino-1-(5-Phospho-D-ribosyl)imidazole-4-carboxamide + D-erythro-1-(Imidazol-4-yl)glycerol 3-phosphate + L-glutamate + H+ in the cytoplasm. Imidazole-glycerol-3-phosphate synthase (EC 2.4.2.-), encoded by AQR02_RS26700 and AQR02_RS26690.
- D-erythro-1-(Imidazol-4-yl)glycerol 3-phosphate => H2O + 3-(Imidazol-4-yl)-2-oxopropyl phosphate in the cytoplasm. imidazoleglycerol-phosphate dehydratase (EC 4.2.1.19), encoded by AQR02_RS26705.
- 2-Oxoglutarate + L-Histidinol phosphate <=> L-glutamate + 3-(Imidazol-4-yl)-2-oxopropyl phosphate in the cytoplasm. Histidinol-phosphate aminotransferase (EC 2.6.1.9), encoded by (AQR02_RS23360 or AQR02_RS16125) and AQR02_RS16125.
- H2O + L-Histidinol phosphate => L-Histidinol + phosphate in the cytoplasm. histidinol-phosphatase (EC 3.1.3.15), encoded by AQR02_RS26680.
- L-Histidinol + NAD+ <=> H+ + L-Histidinal + NADH in the cytoplasm. L-histidinol:NAD+ oxidoreductase, encoded by AQR02_RS26710.
- H2O + L-Histidinal + NAD+ => 2 H+ + L-histidine + NADH in the cytoplasm. L-histidinal:NAD+ oxidoreductase, encoded by AQR02_RS26710.
- L-histidine => Ammonium + Urocanate in the cytoplasm. Histidase (EC 4.3.1.3), encoded by AQR02_RS01665.
- H2O + Urocanate => 4-Imidazolone-5-propanoate in the cytoplasm. Urocanase (EC 4.2.1.49), encoded by AQR02_RS01675.
- H2O + imidazole-4-acetaldehyde + NAD+ => 2 H+ + imidazol-4-ylacetate + NADH in the cytoplasm. Imidazole Acetaldeyde Dehydrogenase (EC 1.2.1.3), encoded by AQR02_RS21155.
- H2O + Indole-3-acetamide => indole-3-acetate + Ammonium in the cytoplasm. iad[c] amidohydrolase (EC 3.5.1.4), encoded by AQR02_RS24825 or AQR02_RS30755.